L-alanine degradation via transaminase pathway in Mikania micrantha

Class: Amino-acid degradation. Proteins placed by automatic annotation (unreviewed entries).

Sub-pathway: pyruvate from L-alanine
Step 1 of 1: alanine--glyoxylate transaminase (EC 2.6.1.44); glycine transaminase (EC 2.6.1.4). Genes: E3N88_37350 (A0A5N6LQW8)
  glyoxylate + L-alanine = glycine + pyruvate [RHEA:24248]
  glycine + 2-oxoglutarate = glyoxylate + L-glutamate [RHEA:14089]

Not placed at a step:
Other members. Genes: E3N88_41014 (A0A5N6LPC3), E3N88_21506 (A0A5N6NLV5)
